# Fimbriimonas ginsengisoli Gsoil 348

Carbohydrate-active enzymes of this genome, by CAZy family (locus or protein name [GenBank protein]).
Taxonomy ID: 661478
Lineage: cellular organisms; Bacteria; Bacillati; Armatimonadota; Fimbriimonadia; Fimbriimonadales; Fimbriimonadaceae; Fimbriimonas; Fimbriimonas ginsengisoli
Glycoside Hydrolases (GH) in 168 proteins; GlycosylTransferases (GT) in 44 proteins; Polysaccharide Lyases (PL) in 1 proteins; Carbohydrate Esterases (CE) in 16 proteins; Carbohydrate-Binding Modules (CBM) in 21 proteins

GH1 (5): OP10G_3888 [AIE87256.1]; OP10G_0906 [AIE84274.1]; OP10G_4696 [AIE88064.1]; OP10G_0905 [AIE84273.1]; OP10G_0659 [AIE84027.1]
GH2 (8): OP10G_1010 [AIE84378.1]; OP10G_2792 [AIE86160.1]; OP10G_0698 [AIE84066.1]; OP10G_1933 [AIE85301.1]; OP10G_0307 [AIE83675.1]; OP10G_1856 [AIE85224.1]; OP10G_0914 [AIE84282.1]; OP10G_3201 [AIE86569.1]
GH2+CBM32 (1): OP10G_3150 [AIE86518.1]
GH3 (2): OP10G_1679 [AIE85047.1]; OP10G_3777 [AIE87145.1]
GH4 (2): OP10G_0046 [AIE83414.1]; OP10G_4429 [AIE87797.1]
GH5 (7): OP10G_0861 [AIE84229.1]; OP10G_2788 [AIE86156.1]; OP10G_1083 [AIE84451.1]; OP10G_0042 [AIE83410.1]; OP10G_3389 [AIE86757.1]; OP10G_0309 [AIE83677.1]; OP10G_3515 [AIE86883.1]
GH5+CBM108 (1): OP10G_2899 (fragment) [AIE86267.1]
GH5+CBM13 (1): OP10G_3034 [AIE86402.1]
GH5+CBM59 (1): OP10G_0122 [AIE83490.1]
GH9 (3): OP10G_1039 [AIE84407.1]; OP10G_1078 (fragment) [AIE84446.1]; OP10G_1079 (fragment) [AIE84447.1]
GH10 (1): OP10G_2460 [AIE85828.1]
GH13 (4): OP10G_1082 [AIE84450.1]; OP10G_3415 [AIE86783.1]; OP10G_2247 [AIE85615.1]; OP10G_0780 [AIE84148.1]
GH16 (2): OP10G_2779 [AIE86147.1]; OP10G_3134 [AIE86502.1]
GH18 (3): OP10G_2513 [AIE85881.1]; OP10G_1035 [AIE84403.1]; OP10G_2750 [AIE86118.1]
GH18+CE4+GT2 (1): OP10G_4276 [AIE87644.1]
GH20 (5): OP10G_4212 (fragment) [AIE87580.1]; OP10G_4624 [AIE87992.1]; OP10G_1938 [AIE85306.1]; OP10G_1321 [AIE84689.1]; OP10G_4057 [AIE87425.1]
GH23 (3): OP10G_1626 [AIE84994.1]; OP10G_1990 [AIE85358.1]; OP10G_2133 [AIE85501.1]
GH25 (1): OP10G_3822 [AIE87190.1]
GH26 (3): OP10G_4315 [AIE87683.1]; OP10G_0985 [AIE84353.1]; OP10G_4649 [AIE88017.1]
GH27 (1): OP10G_1040 [AIE84408.1]
GH28 (1): OP10G_0953 [AIE84321.1]
GH29 (11): OP10G_2391 [AIE85759.1]; OP10G_2626 [AIE85994.1]; OP10G_1007 [AIE84375.1]; OP10G_2745 [AIE86113.1]; OP10G_2649 [AIE86017.1]; OP10G_2059 [AIE85427.1]; OP10G_0821 [AIE84189.1]; OP10G_2286 [AIE85654.1]; OP10G_2392 [AIE85760.1]; OP10G_1167 [AIE84535.1]; OP10G_2559 [AIE85927.1]
GH30 (1): OP10G_1091 [AIE84459.1]
GH31 (4): OP10G_2421 [AIE85789.1]; OP10G_2650 [AIE86018.1]; OP10G_2081 [AIE85449.1]; OP10G_1197 [AIE84565.1]
GH32 (1): OP10G_2751 [AIE86119.1]
GH35 (1): OP10G_0785 [AIE84153.1]
GH35+CBM32 (1): OP10G_1937 [AIE85305.1]
GH36 (5): OP10G_1649 [AIE85017.1]; OP10G_0956 [AIE84324.1]; OP10G_0375 [AIE83743.1]; OP10G_2570 [AIE85938.1]; OP10G_0371 [AIE83739.1]
GH38 (5): OP10G_1333 [AIE84701.1]; OP10G_0991 [AIE84359.1]; OP10G_4105 [AIE87473.1]; OP10G_2323 [AIE85691.1]; OP10G_1801 [AIE85169.1]
GH39 (1): OP10G_0310 [AIE83678.1]
GH42 (2): OP10G_2712 [AIE86080.1]; OP10G_0308 [AIE83676.1]
GH43 (6): OP10G_3762 [AIE87130.1]; OP10G_1209 [AIE84577.1]; OP10G_0934 [AIE84302.1]; OP10G_1130 [AIE84498.1]; OP10G_0907 [AIE84275.1]; OP10G_4146 [AIE87514.1]
GH43+CBM6 (1): OP10G_0287 [AIE83655.1]
GH43+CBM91 (2): OP10G_0288 [AIE83656.1]; OP10G_2324 [AIE85692.1]
GH44 (2): OP10G_3563 [AIE86931.1]; OP10G_0694 [AIE84062.1]
GH44+CBM44 (1): OP10G_3564 [AIE86932.1]
GH50 (1): OP10G_2040 [AIE85408.1]
GH51 (5): OP10G_1702 [AIE85070.1]; OP10G_0318 [AIE83686.1]; OP10G_2819 [AIE86187.1]; OP10G_3758 [AIE87126.1]; OP10G_1102 [AIE84470.1]
GH52 (1): OP10G_2562 [AIE85930.1]
GH53 (1): OP10G_2713 [AIE86081.1]
GH57 (1): OP10G_2937 [AIE86305.1]
GH65 (1): OP10G_3847 [AIE87215.1]
GH74 (1): OP10G_2497 [AIE85865.1]
GH76 (1): OP10G_4480 [AIE87848.1]
GH78 (6): OP10G_1273 [AIE84641.1]; OP10G_2146 [AIE85514.1]; OP10G_2901 [AIE86269.1]; OP10G_2912 [AIE86280.1]; OP10G_2531 [AIE85899.1]; OP10G_2916 [AIE86284.1]
GH89+CBM32 (1): OP10G_2568 [AIE85936.1]
GH92 (1): OP10G_2705 [AIE86073.1]
GH92+CBM57 (1): OP10G_3159 [AIE86527.1]
GH94 (1): OP10G_4222 [AIE87590.1]
GH95 (2): OP10G_1100 [AIE84468.1]; OP10G_1724 [AIE85092.1]
GH99 (1): OP10G_1502 (fragment) [AIE84870.1]
GH106 (2): OP10G_0527 [AIE83895.1]; OP10G_0590 [AIE83958.1]
GH109 (2): OP10G_0585 [AIE83953.1]; OP10G_4416 [AIE87784.1]
GH116 (1): OP10G_0381 [AIE83749.1]
GH116+CBM38 (1): OP10G_2213 [AIE85581.1]
GH127 (2): OP10G_1294 [AIE84662.1]; OP10G_4261 [AIE87629.1]
GH130 (2): OP10G_4567 [AIE87935.1]; OP10G_4571 [AIE87939.1]
GH133 (1): OP10G_3750 [AIE87118.1]
GH140 (1): OP10G_1111 (fragment) [AIE84479.1]
GH146 (1): OP10G_1293 [AIE84661.1]
GH148 (1): OP10G_0867 [AIE84235.1]
GH158 (1): OP10G_2289 [AIE85657.1]
GH163 (1): OP10G_0540 [AIE83908.1]
GH171 (2): OP10G_1981 [AIE85349.1]; OP10G_2583 [AIE85951.1]
GH172 (10): OP10G_4808 (fragment) [AIE88176.1]; OP10G_1487 [AIE84855.1]; OP10G_0633 [AIE84001.1]; OP10G_2798 [AIE86166.1]; OP10G_3742 [AIE87110.1]; OP10G_4487 [AIE87855.1]; OP10G_0366 [AIE83734.1]; OP10G_2091 [AIE85459.1]; OP10G_1344 [AIE84712.1]; OP10G_3516 [AIE86884.1]
GH179 (1): OP10G_1764 [AIE85132.1]
GH183 (1): OP10G_0362 [AIE83730.1]
GHnc (7): OP10G_2205 [AIE85573.1]; OP10G_1603 [AIE84971.1]; OP10G_0758 [AIE84126.1]; OP10G_2723 [AIE86091.1]; OP10G_1507 [AIE84875.1]; OP10G_2357 [AIE85725.1]; OP10G_1728 [AIE85096.1]
GHnc+CEnc (1): OP10G_2879 [AIE86247.1]
GT2 (11): OP10G_3590 [AIE86958.1]; OP10G_3297 [AIE86665.1]; OP10G_0747 [AIE84115.1]; OP10G_1864 [AIE85232.1]; OP10G_0280 [AIE83648.1]; OP10G_3879 [AIE87247.1]; OP10G_3854 [AIE87222.1]; OP10G_0829 [AIE84197.1]; OP10G_3663 [AIE87031.1]; OP10G_3589 [AIE86957.1]; OP10G_3295 (fragment) [AIE86663.1]
GT4 (17): OP10G_3261 [AIE86629.1]; OP10G_0913 (fragment) [AIE84281.1]; OP10G_3082 (fragment) [AIE86450.1]; OP10G_2850 [AIE86218.1]; OP10G_3296 [AIE86664.1]; OP10G_0305 (probable fragment) [AIE83673.1]; OP10G_0543 [AIE83911.1]; OP10G_3731 [AIE87099.1]; OP10G_1969 [AIE85337.1]; OP10G_3320 [AIE86688.1]; OP10G_3018 [AIE86386.1]; OP10G_1597 (fragment) [AIE84965.1]; OP10G_3294 (fragment) [AIE86662.1]; OP10G_3302 (fragment) [AIE86670.1]; OP10G_3439 (fragment) [AIE86807.1]; OP10G_3664 [AIE87032.1]; OP10G_4130 (fragment) [AIE87498.1]
GT5 (1): OP10G_3500 [AIE86868.1]
GT9 (4): OP10G_0883 [AIE84251.1]; OP10G_4735 [AIE88103.1]; OP10G_4736 [AIE88104.1]; OP10G_0884 [AIE84252.1]
GT19 (1): OP10G_2285 [AIE85653.1]
GT26 (1): OP10G_4135 [AIE87503.1]
GT28 (1): OP10G_4786 [AIE88154.1]
GT30 (1): OP10G_2929 [AIE86297.1]
GT35 (1): OP10G_4644 [AIE88012.1]
GT51 (1): OP10G_3587 [AIE86955.1]
GT83 (1): OP10G_1951 [AIE85319.1]
GT119 (2): OP10G_3060 [AIE86428.1]; OP10G_4787 [AIE88155.1]
GTnc (1): OP10G_3274 [AIE86642.1]
PLnc (1): OP10G_2576 [AIE85944.1]
CE1 (1): OP10G_3801 (fragment) [AIE87169.1]
CE2 (1): OP10G_2703 [AIE86071.1]
CE4 (3): OP10G_4244 [AIE87612.1]; OP10G_3874 [AIE87242.1]; OP10G_4275 (fragment) [AIE87643.1]
CE7 (3): OP10G_4129 [AIE87497.1]; OP10G_3929 [AIE87297.1]; OP10G_4114 [AIE87482.1]
CE9 (1): OP10G_1023 [AIE84391.1]
CE11 (1): OP10G_1812 [AIE85180.1]
CE14 (1): OP10G_1949 (fragment) [AIE85317.1]
CE15 (1): OP10G_2561 [AIE85929.1]
CE20 (2): OP10G_4440 [AIE87808.1]; OP10G_4447 [AIE87815.1]
CBM8+GH51 (1): OP10G_0658 [AIE84026.1]
CBM32 (1): OP10G_2569 [AIE85937.1]
CBM35+GH26 (1): OP10G_2794 [AIE86162.1]
CBM38 (1): OP10G_1501 [AIE84869.1]
CBM38+GH116 (1): OP10G_1031 (fragment) [AIE84399.1]
CBM48+CBM34+GH13 (1): OP10G_2244 [AIE85612.1]
CBM50 (1): OP10G_3591 [AIE86959.1]
CBM51+GH27 (1): OP10G_2050 [AIE85418.1]